Redox homeostasis > thiol-based redox regulation > thioredoxin activities > O-type thioredoxin
Panicum hallii, MapMan bin assignment (PLAZA 5.0)

Identifier: 10.4.3.3
Parent bin: Redox homeostasis > thiol-based redox regulation > thioredoxin activities

Genes assigned to this bin (1):
- Pahal.4G052200
